Glycogen biosynthesis in Filimonas lacunae

Class: Glycan biosynthesis. Proteins placed by automatic annotation (unreviewed entries).

Member: starch synthase (EC 2.4.1.21). Genes: glgA (SAMN05421788_103447, A0A1N7PFW9)
  [(1->4)-alpha-D-glucosyl](n) + ADP-alpha-D-glucose = [(1->4)-alpha-D-glucosyl](n+1) + ADP + H(+) [RHEA:18189]
Other members. Genes: glgB (SAMN05421788_103223, A0A173MKF2)
